XMP biosynthesis via de novo pathway in Pleomorphomonas carboxyditropha

Class: Purine metabolism. Proteins placed by automatic annotation (unreviewed entries).

Sub-pathway: XMP from IMP
Step 1 of 1: IMP dehydrogenase (EC 1.1.1.205). Genes: guaB (CJ014_16280, A0A2G9WV68)
  IMP + NAD(+) + H2O = XMP + NADH + H(+) [RHEA:11708]
